Organism: Trifolium pratense
Source: RedcloverCyc enzyme list, placed on PMN pathways by enzyme name (computationally predicted pathway/genome database)

Steps:
1. S-(2E,6E)-farnesyl-L-cysteine + dioxygen + H2O => (2E,6E)-farnesal + L-cysteine + hydrogen peroxide (EC 1.8.3.6)
   no enzyme is linked to this step in the database
2. (2E,6E)-farnesal + NADPH + H+ => (2E,6E)-farnesol + NADP+ (EC 1.1.1.216)
   no enzyme is linked to this step in the database
3. CTP + (2E,6E)-farnesol => CDP + (2E,6E)-farnesyl phosphate + H+ (EC 2.7.1.216)
   enzyme: farnesol kinase, encoded by TP57577_TGAC_V2_GENE32895, TP57577_TGAC_V2_GENE239
4. (2E,6E)-farnesyl phosphate + CTP => (2E,6E)-farnesyl diphosphate + CDP (EC 2.7.4.32)
   no enzyme is linked to this step in the database

Genes (2): TP57577_TGAC_V2_GENE32895, TP57577_TGAC_V2_GENE239

This is the pathway farnesylcysteine salvage pathway

Identifier: PWY-6577
Synonyms: farnesylcysteine detoxification pathway; (E,E)-farnesyl diphosphate biosynthesis II; all trans-farnesyl diphosphate biosynthesis II; farnesylcysteine from farnesylated protein salvage pathway
Pathway class: All-Trans-Farnesyl-PP-Biosynthesis; Detoxification
Evidence in the reference record: computational

Summary (from the reference record of this pathway):
Protein prenylation is an important regulatory modification that can often affect the ability of proteins to interact with membranes or other proteins. Through a series of successive reactions, prenylated proteins typically end up with a C-terminal cysteine residue bearing a farnesylcysteine or geranylgeranylcysteine methyl ester. Therefore, during the process of prenylated protein degradation, S-(2E,6E)-farnesyl-L-cysteine or all-trans-geranylgeranylcysteine are typically released [PMID 17425716, 19969520]. The pathway depicted here shows a way that these isoprenylcysteine compounds can be recycled for further use in the cell while preventing the accumulation of potentially dangerous substances. For instance, free S-(2E,6E)-farnesyl-L-cysteine can cause problems for cells by acting as a competitive inhibitor of regulatory isoprenylcysteine methyltransferases (ICMTs) that modify prenylated proteins [PMID 19969520]. And, 2-trans,-6-trans-farnesol can be toxic at high levels [PMID 10938345]. Meanwhile, (2E,6E)-farnesyl diphosphate is an important compound used for protein prenylation, sterol biosynthesis, and sesquiterpene biosynthesis [PMID 10557276]. Although this pathway has been hypothesized to occur in Arabidopsis thaliana col and other important enzymatic activities associated with the pathway have been detected in Nicotiana tabacum and Ipomoea batatas, there is no direct evidence for all of the enzymes present in the pathway in any one species. It is also unclear what other species this pathway is likely to exist in. Given the widespread occurence of prenylated proteins and biosynthetic pathways that utilize (2E,6E)-farnesyl diphosphate in the plant kingdom, numerous plant species may use this pathway. However, there are alternative mechanisms for metabolizing S-(2E,6E)-farnesyl-L-cysteine and farnesylcysteine methyl esters that depend on the activity of flavin-dependent monooxygenases or cysteine Β-lyases shown to exist in pigs and rats [PMID 8199308, 2318851] which may also exist in some plants. Yeast also certainly generate farnesylated proteins [PMID 1917931], but the fate of S-(2E,6E)-farnesyl-L-cysteine and farnesylcysteine methyl esters in fungi is unknown. Currently, there is no evidence for the existence of this pathway in prokaryotes. Interestingly, blocks in early steps in this pathway can affect biological processes that depend on protein prenylation. For instance, abscisic acid (ABA)-mediated signaling in Arabidopsis thaliana col involves the targeted methylation of the farnesylcysteine residue on prenylated proteins via isoprenylcysteine methyltransferases (ICMTs). Normal ABA signaling is disrupted when mutants with lowered farnesylcysteine lyase activity have elevated levels of free S-(2E,6E)-farnesyl-L-cysteine that acts as a competitive inhibitor of ICMTs [PMID 17425716, 19969520].
